MapMan bin: Protein translocation > nucleus > nucleocytoplasmic transport > cargo receptor activities > import karyopherin (SAD2/EMA1)
Species: Daucus carota
Database: MapMan bin assignment (PLAZA 5.0)
Identifier: 23.5.1.2.8
Parent bin: Protein translocation > nucleus > nucleocytoplasmic transport > cargo receptor activities

Genes assigned to this bin (3):
- DCAR_002652
- DCAR_026823
- DCAR_030308
